Thiamine diphosphate biosynthesis in Bondarzewia mesenterica

Class: Cofactor biosynthesis. Proteins placed by automatic annotation (unreviewed entries).

Sub-pathway: thiamine phosphate from 4-amino-2-methyl-5-diphosphomethylpyrimidine and 4-methyl-5-(2-phosphoethyl)-thiazole
Step 1 of 1: thiamine phosphate synthase (EC 2.5.1.3); hydroxyethylthiazole kinase (EC 2.7.1.50). Genes: EW146_g5373 (A0A4V3XEU9)
  2-[(2R,5Z)-2-carboxy-4-methylthiazol-5(2H)-ylidene]ethyl phosphate + 4-amino-2-methyl-5-(diphosphooxymethyl)pyrimidine + 2 H(+) = thiamine phosphate + CO2 + diphosphate [RHEA:47844]
  4-methyl-5-(2-phosphooxyethyl)-thiazole + 4-amino-2-methyl-5-(diphosphooxymethyl)pyrimidine + H(+) = thiamine phosphate + diphosphate [RHEA:22328]
  2-(2-carboxy-4-methylthiazol-5-yl)ethyl phosphate + 4-amino-2-methyl-5-(diphosphooxymethyl)pyrimidine + 2 H(+) = thiamine phosphate + CO2 + diphosphate [RHEA:47848]
  5-(2-hydroxyethyl)-4-methylthiazole + ATP = 4-methyl-5-(2-phosphooxyethyl)-thiazole + ADP + H(+) [RHEA:24212]
